L-phenylalanine degradation in Legionella longbeachae NSW150

Class: Amino-acid degradation. Proteins placed by automatic annotation (unreviewed entries).

Sub-pathway: acetoacetate and fumarate from L-phenylalanine
Step 1 of 6: phenylalanine 4-monooxygenase (EC 1.14.16.1). Genes: phhA (LLO_2654, D3HKW6)
  (6R)-L-erythro-5,6,7,8-tetrahydrobiopterin + L-phenylalanine + O2 = (4aS,6R)-4a-hydroxy-L-erythro-5,6,7,8-tetrahydrobiopterin + L-tyrosine [RHEA:20273]
